# ABC transporters - Bradyrhizobium icense
KEGG pathway bic02010
Organism: Bradyrhizobium icense (Prokaryotes > Bacteria > Alphaproteobacteria > Bradyrhizobium)
Projected from a reference pathway through KEGG orthologs, so not all of it need apply to this organism.
Class: Environmental Information Processing > Membrane transport

The ATP-binding cassette (ABC) transporters form one of the largest known protein families, and are widespread in bacteria, archaea, and eukaryotes. They couple ATP hydrolysis to active transport of a wide variety of substrates such as ions, sugars, lipids, sterols, peptides, proteins, and drugs. The structure of a prokaryotic ABC transporter usually consists of three components; typically two integral membrane proteins each having six transmembrane segments, two peripheral proteins that bind and hydrolyze ATP, and a periplasmic (or lipoprotein) substrate-binding protein. Many of the genes for the three components form operons as in fact observed in many bacterial and archaeal genomes. On the other hand, in a typical eukaryotic ABC transporter, the membrane spanning protein and the ATP-binding protein are fused, forming a multi-domain protein with the membrane-spanning domain (MSD) and the nucleotide-binding domain (NBD).

Interactions and regulation (reference wiring, genes placed by orthology):
Key: -> activation, -| inhibition, => induced expression, =| repressed expression, --- binding, -+- dissociation, ..> indirect effect, -/- lost interaction, ... state change.
Sulfate/Thiosulfate is linked to the complex of LMTR13_03625 [cysA] + LMTR13_03620 [cysW] + LMTR13_03615 [cysU] (relation type not given)
Orthophosphate is linked to the complex of LMTR13_36250 [pstB] + LMTR13_36255 [pstA] + LMTR13_36260 [pstC] + LMTR13_36265 [pstS] (relation type not given)
Tungstate is linked to the complex of LMTR13_34935 [tupC] + LMTR13_34940 [tupB] + LMTR13_34930 [tupA] (relation type not given)
Nitrate/Nitrite/Cyanate is linked to the complex of LMTR13_15395 [nrtC]/LMTR13_29170 [nrtC] + LMTR13_15390 [nrtB]/LMTR13_29175 [nrtB] + LMTR13_15365 [nrtA]/LMTR13_15385 [nrtA]/LMTR13_29180 [nrtA] (relation type not given)
Orthophosphoric monoester is linked to the complex of LMTR13_13475 [phnC]/LMTR13_34875 [phnC] + LMTR13_13485 [phnE]/LMTR13_13490 [phnE]/LMTR13_34865 [phnE] + LMTR13_13480 [phnD]/LMTR13_34870 [phnD] (relation type not given)
Alkanesulfonate is linked to the complex of LMTR13_09170 [ssuB]/LMTR13_31075 [ssuB]/LMTR13_37335 [ssuB] + LMTR13_09175 [ssuC]/LMTR13_31070 [ssuC]/LMTR13_37330 [ssuC] + LMTR13_09180 [ssuA]/LMTR13_31060 [ssuA]/LMTR13_37340 [ssuA] (relation type not given)
L-Glutamate/L-Aspartate is linked to the complex of artP + LMTR13_33690 [gltJ] + LMTR13_33685 [gltK] + LMTR13_33695 [gltI] (relation type not given)
Fe3+ is linked to the complex of LMTR13_04490 [afuB] + LMTR13_04495 [afuA] (relation type not given)
Molybdate is linked to the complex of LMTR13_02280 [modC]/LMTR13_26365 [modC] + LMTR13_02285 [modB]/LMTR13_26360 [modB] + LMTR13_02290 [modA] group (LMTR13_02290 [modA], LMTR13_10445 [modA], LMTR13_22070 [modA], LMTR13_24330 [modA], LMTR13_26355 [modA], LMTR13_26370 [modA]) (relation type not given)
L-Amino acid is linked to the complex of LMTR13_20690 [aapP] + LMTR13_20695 [aapM] + LMTR13_20700 [aapQ] + LMTR13_20705 [aapJ]/LMTR13_36595 [aapJ] (relation type not given)
Putrescine is linked to the complex of LMTR13_04420 [potI] + LMTR13_04410 [potG] + LMTR13_15010 [potF] + LMTR13_04415 [potH] (relation type not given)
Maltose/Maltodextrin is linked to LMTR13_01085 [msmX] group (LMTR13_01085 [msmX], LMTR13_05090 [msmX], LMTR13_05235 [msmX], LMTR13_10280 [msmX], LMTR13_20040 [msmX], LMTR13_23465 [msmX], LMTR13_25095 [msmX]) (relation type not given)
Betaine/Choline/L-Proline is linked to the complex of LMTR13_31080 [opuA] + LMTR13_31085 [opuC] (relation type not given)
Galactose oligosaccharide/Cyclomaltodextrin/Maltodextrin is linked to LMTR13_01085 [msmX] group (relation type not given)
L-Valine/L-Leucine/L-Isoleucine is linked to the complex of livF group (livF, LMTR13_05345 [livF], LMTR13_07075 [livF], LMTR13_10105 [livF], LMTR13_10850 [livF], LMTR13_10885 [livF], LMTR13_10990 [livF], LMTR13_12345 [livF], LMTR13_14245 [livF], LMTR13_14910 [livF], LMTR13_15675 [livF], LMTR13_22925 [livF], LMTR13_23535 [livF], LMTR13_28680 [livF], LMTR13_29540 [livF], LMTR13_30145 [livF], LMTR13_30855 [livF], LMTR13_30905 [livF], LMTR13_32215 [livF], LMTR13_35435 [livF], LMTR13_35485 [livF], LMTR13_35865 [livF], LMTR13_36405 [livF], LMTR13_37090 [livF]) + livG group (livG, LMTR13_05350 [livG], LMTR13_09470 [livG], LMTR13_30620 [livG], LMTR13_35480 [livG], LMTR13_06290 [livG], LMTR13_07080 [livG], LMTR13_10100 [livG], LMTR13_10875 [livG], LMTR13_10890 [livG], LMTR13_10985 [livG], LMTR13_12350 [livG], LMTR13_14890 [livG], LMTR13_15680 [livG], LMTR13_22930 [livG], LMTR13_23530 [livG], LMTR13_28685 [livG], LMTR13_29545 [livG], LMTR13_30150 [livG], LMTR13_30860 [livG], LMTR13_30900 [livG], LMTR13_31045 [livG], LMTR13_32220 [livG], LMTR13_34040 [livG], LMTR13_35870 [livG], LMTR13_36410 [livG]) + LMTR13_06295 [livM] group (LMTR13_06295 [livM], LMTR13_07065 [livM], LMTR13_10095 [livM], LMTR13_10860 [livM], LMTR13_10895 [livM], LMTR13_10980 [livM], LMTR13_12355 [livM], LMTR13_14235 [livM], LMTR13_14900 [livM], LMTR13_15685 [livM], LMTR13_22910 [livM], LMTR13_23525 [livM], LMTR13_28690 [livM], LMTR13_30155 [livM], LMTR13_30845 [livM], LMTR13_30865 [livM], LMTR13_30895 [livM], LMTR13_31030 [livM], LMTR13_32225 [livM], LMTR13_34045 [livM], LMTR13_35445 [livM], LMTR13_35875 [livM], LMTR13_36415 [livM], LMTR13_37080 [livM]) + LMTR13_05355 [livH] group (LMTR13_05355 [livH], LMTR13_06300 [livH], LMTR13_07070 [livH], LMTR13_09475 [livH], LMTR13_10090 [livH], LMTR13_10865 [livH], LMTR13_10900 [livH], LMTR13_10975 [livH], LMTR13_12360 [livH], LMTR13_14230 [livH], LMTR13_14895 [livH], LMTR13_15690 [livH], LMTR13_22915 [livH], LMTR13_23520 [livH], LMTR13_28695 [livH], LMTR13_29550 [livH], LMTR13_30160 [livH], LMTR13_30615 [livH], LMTR13_30850 [livH], LMTR13_30870 [livH], LMTR13_30890 [livH], LMTR13_31035 [livH], LMTR13_32230 [livH], LMTR13_34050 [livH], LMTR13_35440 [livH], LMTR13_35475 [livH], LMTR13_35880 [livH], LMTR13_36420 [livH], LMTR13_37085 [livH]) + LMTR13_01320 [livK] group (LMTR13_01320 [livK], LMTR13_01325 [livK], LMTR13_01860 [livK], LMTR13_05360 [livK], LMTR13_05390 [livK], LMTR13_06310 [livK], LMTR13_06505 [livK], LMTR13_07085 [livK], LMTR13_09455 [livK], LMTR13_09460 [livK], LMTR13_10085 [livK], LMTR13_10855 [livK], LMTR13_10905 [livK], LMTR13_10970 [livK], LMTR13_12365 [livK], LMTR13_13725 [livK], LMTR13_14225 [livK], LMTR13_14905 [livK], LMTR13_15670 [livK], LMTR13_16525 [livK], LMTR13_16550 [livK], LMTR13_22835 [livK], LMTR13_22920 [livK], LMTR13_23515 [livK], LMTR13_24870 [livK], LMTR13_28700 [livK], LMTR13_29555 [livK], LMTR13_29665 [livK], LMTR13_29985 [livK], LMTR13_30165 [livK], LMTR13_30245 [livK], LMTR13_30610 [livK], LMTR13_30875 [livK], LMTR13_30885 [livK], LMTR13_32235 [livK], LMTR13_34055 [livK], LMTR13_34720 [livK], LMTR13_35450 [livK], LMTR13_35455 [livK], LMTR13_35490 [livK], LMTR13_35855 [livK], LMTR13_36425 [livK], LMTR13_36450 [livK], LMTR13_36470 [livK], LMTR13_36775 [livK], LMTR13_36855 [livK], LMTR13_37075 [livK]) (relation type not given)
Melibiose/Raffinose/Isomaltotriose is linked to LMTR13_01085 [msmX] group (relation type not given)
Mannitol/D-Sorbitol is linked to LMTR13_01085 [msmX] group (relation type not given)
Urea is linked to the complex of LMTR13_01675 [urtE]/LMTR13_29125 [urtE]/LMTR13_35190 [urtE] + LMTR13_01670 [urtD]/LMTR13_29130 [urtD]/LMTR13_35195 [urtD] + LMTR13_01665 [urtC]/LMTR13_29135 [urtC]/LMTR13_35200 [urtC] + LMTR13_01655 [urtB]/LMTR13_29140 [urtB]/LMTR13_35205 [urtB] + LMTR13_01645 [urtA] group (LMTR13_01645 [urtA], LMTR13_01660 [urtA], LMTR13_29145 [urtA], LMTR13_35210 [urtA]) (relation type not given)
Sucrose/Maltose/alpha,alpha-Trehalose is linked to LMTR13_01085 [msmX] group (relation type not given)
Cellobiose is linked to LMTR13_01085 [msmX] group (relation type not given)
alpha-1,5-L-Arabinobiose/alpha-1,5-L-Arabinotriose/alpha-1,5-L-Arabinotetraose is linked to LMTR13_01085 [msmX] group (relation type not given)
Chitobiose is linked to LMTR13_01085 [msmX] group (relation type not given)
Phospholipid is linked to the complex of LMTR13_20225 [mlaF]/LMTR13_28070 [mlaF] + LMTR13_20220 [mlaE]/LMTR13_28075 [mlaE] + LMTR13_20230 [mlaD]/LMTR13_28065 [mlaD]/LMTR13_32570 [mlaD] (relation type not given)
D-Glucose/D-Mannose is linked to LMTR13_01085 [msmX] group (relation type not given)
AI-2/D-Ribose/D-Xylose is linked to the complex of LMTR13_18850 [rbsA] + LMTR13_18845 [rbsC] + LMTR13_18855 [rbsB] (relation type not given)
D-Galactofuranose is linked to the complex of LMTR13_13380 [ytfQ] + LMTR13_13385 [ytfR] + LMTR13_13390 [ytfT]/LMTR13_13395 [ytfT] (relation type not given)
sn-Glycerol 3-phosphate is linked to the complex of LMTR13_00475 [ugpC] + LMTR13_00480 [ugpE] + LMTR13_00485 [ugpA] + LMTR13_00490 [ugpB]/LMTR13_36540 [ugpB] (relation type not given)
Glycerol is linked to the complex of LMTR13_31850 [glpS] + LMTR13_31835 [glpQ] + LMTR13_31840 [glpP] + LMTR13_31825 [glpV] + LMTR13_31845 [glpT] (relation type not given)

Genes:
LMTR13_03610: ABC transporter permease [K23163]
LMTR13_03615: sulfate ABC transporter permease subunit CysT [K02046]
LMTR13_03620: sulfate ABC transporter permease subunit CysW [K02047]
LMTR13_03625: sulfate ABC transporter ATP-binding protein [K02045; EC 7.3.2.3]
LMTR13_34930: sulfate transporter [K05772]
LMTR13_34940: ABC transporter permease [K05773]
LMTR13_34935: ABC transporter ATP-binding protein [K06857; EC 7.3.2.6]
LMTR13_15365: nitrate ABC transporter substrate-binding protein [K15576]
LMTR13_15385: nitrate ABC transporter substrate-binding protein [K15576]
LMTR13_29180: bicarbonate-binding protein [K15576]
LMTR13_15390: nitrate ABC transporter, permease protein [K15577]
LMTR13_29175: nitrate ABC transporter, permease protein [K15577]
LMTR13_15395: nitrate/sulfonate/bicarbonate ABC transporter ATP-binding protein [K15578; EC 7.3.2.4]
LMTR13_29170: nitrate ABC transporter ATP-binding protein [K15578; EC 7.3.2.4]
LMTR13_09180: ABC transporter substrate-binding protein [K15553]
LMTR13_31060: ABC transporter substrate-binding protein [K15553]
LMTR13_37340: ABC transporter substrate-binding protein [K15553]
LMTR13_09175: ABC transporter permease [K15554]
LMTR13_31070: ABC transporter permease [K15554]
LMTR13_37330: ABC transporter permease [K15554]
LMTR13_09170: sulfonate ABC transporter ATP-binding protein [K15555; EC 7.6.2.14]
LMTR13_31075: mannosyltransferase [K15555; EC 7.6.2.14]
LMTR13_37335: ABC transporter [K15555; EC 7.6.2.14]
LMTR13_02290: molybdate ABC transporter substrate-binding protein [K02020]
LMTR13_10445: molybdate ABC transporter substrate-binding protein [K02020]
LMTR13_22070: molybdate ABC transporter substrate-binding protein [K02020]
LMTR13_24330: hypothetical protein [K02020]
LMTR13_26355: hypothetical protein [K02020]
LMTR13_26370: molybdate ABC transporter substrate-binding protein [K02020]
LMTR13_02285: molybdate ABC transporter permease [K02018]
LMTR13_26360: molybdenum ABC transporter permease subunit [K02018]
LMTR13_02280: molybdenum ABC transporter ATP-binding protein [K02017; EC 7.3.2.5]
LMTR13_26365: molybdenum ABC transporter ATP-binding protein [K02017; EC 7.3.2.5]
LMTR13_04495: iron ABC transporter substrate-binding protein [K02012]
LMTR13_04490: iron ABC transporter permease [K02011]
LMTR13_15010: spermidine/putrescine ABC transporter substrate-binding protein PotF [K11073]
LMTR13_04420: putrescine ABC transporter permease PotI [K11074]
LMTR13_04415: putrescine ABC transporter permease PotH [K11075]
LMTR13_04410: ABC transporter ATP-binding protein [K11076; EC 7.6.2.16]
LMTR13_31085: ABC transporter permease [K05845]
LMTR13_31080: ABC transporter ATP-binding protein [K05847; EC 7.6.2.9]
LMTR13_01085: glycerol-3-phosphate ABC transporter ATP-binding protein [K10112; EC 7.5.2.-]
LMTR13_05090: ABC transporter [K10112; EC 7.5.2.-]
LMTR13_05235: glycerol-3-phosphate ABC transporter ATP-binding protein [K10112; EC 7.5.2.-]
LMTR13_10280: hypothetical protein [K10112; EC 7.5.2.-]
LMTR13_20040: sugar ABC transporter ATP-binding protein [K10112; EC 7.5.2.-]
LMTR13_23465: sugar ABC transporter ATP-binding protein [K10112; EC 7.5.2.-]
LMTR13_25095: glycerol-3-phosphate ABC transporter ATP-binding protein [K10112; EC 7.5.2.-]
LMTR13_13420: sugar ABC transporter substrate-binding protein [K10546]
LMTR13_13430: ABC transporter permease [K10547]
LMTR13_13425: ABC transporter ATP-binding protein [K10548; EC 7.5.2.-]
LMTR13_20230: hypothetical protein [K02067]
LMTR13_28065: ABC transporter [K02067]
LMTR13_32570: hypothetical protein [K02067]
LMTR13_20220: ABC transporter permease [K02066]
LMTR13_28075: ABC transporter permease [K02066]
LMTR13_20225: ABC transporter ATP-binding protein [K02065]
LMTR13_28070: ABC transporter ATP-binding protein [K02065]
LMTR13_18855: ABC transporter substrate-binding protein [K10439]
LMTR13_18845: ABC transporter permease [K10440]
LMTR13_18850: ABC transporter ATP-binding protein [K10441; EC 7.5.2.7]
LMTR13_13380: sugar ABC transporter substrate-binding protein [K23508]
LMTR13_13390: sugar ABC transporter permease [K23509]
LMTR13_13395: sugar ABC transporter permease YjfF [K23509]
LMTR13_13385: sugar ABC transporter ATP-binding protein [K10820; EC 7.5.2.9]
LMTR13_31825: ABC transporter substrate-binding protein [K17321]
LMTR13_31840: ABC transporter permease [K17322]
LMTR13_31835: sugar ABC transporter permease [K17323]
LMTR13_31850: ABC transporter ATP-binding protein [K17324]
LMTR13_31845: ABC transporter ATP-binding protein [K17325]
LMTR13_00490: sn-glycerol-3-phosphate ABC transporter substrate-binding protein [K05813]
LMTR13_36540: sn-glycerol-3-phosphate ABC transporter substrate-binding protein [K05813]
LMTR13_00485: glycerol-3-phosphate transporter permease [K05814]
LMTR13_00480: glycerol-3-phosphate transporter [K05815]
LMTR13_00475: sn-glycerol-3-phosphate ABC transporter ATP-binding protein UgpC [K05816; EC 7.6.2.10]
LMTR13_36265: phosphate ABC transporter substrate-binding protein PstS [K02040]
LMTR13_36260: phosphate ABC transporter permease subunit PstC [K02037]
LMTR13_36255: phosphate ABC transporter, permease protein PstA [K02038]
LMTR13_36250: phosphate ABC transporter ATP-binding protein [K02036; EC 7.3.2.1]
LMTR13_13480: phosphonate ABC transporter substrate-binding protein [K02044]
LMTR13_34870: phosphate ABC transporter substrate-binding protein [K02044]
LMTR13_13485: phosphonate ABC transporter, permease protein PhnE [K02042]
LMTR13_13490: phosphonate ABC transporter, permease protein PhnE [K02042]
LMTR13_34865: phosphonate ABC transporter, permease protein PhnE [K02042]
LMTR13_13475: phosphonate ABC transporter ATP-binding protein [K02041; EC 7.3.2.2]
LMTR13_34875: phosphonate ABC transporter ATP-binding protein [K02041; EC 7.3.2.2]
LMTR13_33695: ABC transporter [K10001]
LMTR13_33685: amino acid ABC transporter permease [K10002]
LMTR13_33690: glutamate ABC transporter permease [K10003]
artP (LMTR13_33680): arginine transporter ATP-binding subunit [K10004; EC 7.4.2.1]
LMTR13_20705: amino acid ABC transporter substrate-binding protein [K09969]
LMTR13_36595: amino acid ABC transporter substrate-bindnig protein [K09969]
LMTR13_20700: amino acid ABC transporter permease [K09970]
LMTR13_20695: amino acid ABC transporter permease [K09971]
LMTR13_20690: ABC transporter ATP-binding protein [K09972; EC 7.4.2.1]
LMTR13_01320: branched-chain amino acid ABC transporter substrate-binding protein [K01999]
LMTR13_01325: branched-chain amino acid ABC transporter substrate-binding protein [K01999]
LMTR13_01860: ABC transporter permease [K01999]
LMTR13_05360: branched-chain amino acid ABC transporter substrate-binding protein [K01999]
LMTR13_05390: branched-chain amino acid ABC transporter substrate-binding protein [K01999]
LMTR13_06310: ABC transporter substrate-binding protein [K01999]
LMTR13_06505: ABC transporter permease [K01999]
LMTR13_07085: ABC transporter permease [K01999]
LMTR13_09455: branched-chain amino acid ABC transporter substrate-binding protein [K01999]
LMTR13_09460: branched-chain amino acid ABC transporter substrate-binding protein [K01999]
LMTR13_10085: ABC transporter substrate-binding protein [K01999]
LMTR13_10855: branched-chain amino acid ABC transporter substrate-binding protein [K01999]
LMTR13_10905: branched-chain amino acid ABC transporter substrate-binding protein [K01999]
LMTR13_10970: ABC transporter substrate-binding protein [K01999]
LMTR13_12365: amino acid ABC transporter substrate-binding protein [K01999]
LMTR13_13725: ABC transporter ATP-binding protein [K01999]
LMTR13_14225: ABC transporter substrate-binding protein [K01999]
LMTR13_14905: ABC transporter permease [K01999]
LMTR13_15670: branched chain amino acid ABC transporter substrate-binding protein [K01999]
LMTR13_16525: branched-chain amino acid ABC transporter substrate-binding protein [K01999]
LMTR13_16550: ABC transporter substrate-binding protein [K01999]
LMTR13_22835: ABC transporter permease [K01999]
LMTR13_22920: ABC transporter permease [K01999]
LMTR13_23515: twin-arginine translocation pathway signal protein [K01999]
LMTR13_24870: branched chain amino acid ABC transporter substrate-binding protein [K01999]
LMTR13_28700: amino acid ABC transporter substrate-binding protein [K01999]
LMTR13_29555: ABC transporter substrate-binding protein [K01999]
LMTR13_29665: branched-chain amino acid ABC transporter substrate-binding protein [K01999]
LMTR13_29985: ABC transporter substrate-binding protein [K01999]
LMTR13_30165: ABC transporter substrate-binding protein [K01999]
LMTR13_30245: branched-chain amino acid ABC transporter substrate-binding protein [K01999]
LMTR13_30610: ABC transporter substrate-binding protein [K01999]
LMTR13_30875: ABC transporter substrate-binding protein [K01999]
LMTR13_30885: ABC transporter substrate-binding protein [K01999]
LMTR13_32235: ABC transporter substrate-binding protein [K01999]
LMTR13_34055: branched-chain amino acid ABC transporter substrate-binding protein [K01999]
LMTR13_34720: branched-chain amino acid ABC transporter substrate-binding protein [K01999]
LMTR13_35450: branched-chain amino acid ABC transporter substrate-binding protein [K01999]
LMTR13_35455: branched-chain amino acid ABC transporter substrate-binding protein [K01999]
LMTR13_35490: branched-chain amino acid ABC transporter substrate-binding protein [K01999]
LMTR13_35855: leucine-binding protein (LBP) [K01999]
LMTR13_36425: ABC transporter substrate-binding protein [K01999]
LMTR13_36450: ABC transporter permease [K01999]
LMTR13_36470: ABC transporter permease [K01999]
LMTR13_36775: ABC transporter permease [K01999]
LMTR13_36855: branched-chain amino acid ABC transporter substrate-binding protein [K01999]
LMTR13_37075: amino acid ABC transporter substrate-binding protein [K01999]
LMTR13_05355: ABC transporter permease [K01997]
LMTR13_06300: ABC transporter ATP-binding protein [K01997]
LMTR13_07070: ABC transporter permease [K01997]
LMTR13_09475: branched-chain amino acid ABC transporter permease [K01997]
LMTR13_10090: ABC transporter permease [K01997]
LMTR13_10865: ABC transporter permease [K01997]
LMTR13_10900: ABC transporter permease [K01997]
LMTR13_10975: ABC transporter permease [K01997]
LMTR13_12360: branched-chain amino acid ABC transporter permease [K01997]
LMTR13_14230: ABC transporter permease [K01997]
LMTR13_14895: ABC transporter permease [K01997]
LMTR13_15690: branched-chain amino acid ABC transporter permease LivH [K01997]
LMTR13_22915: ABC transporter permease [K01997]
LMTR13_23520: branched-chain amino acid ABC transporter permease [K01997]
LMTR13_28695: amino acid ABC transporter permease [K01997]
LMTR13_29550: ABC transporter permease [K01997]
LMTR13_30160: ABC transporter permease [K01997]
LMTR13_30615: ABC transporter permease [K01997]
LMTR13_30850: hypothetical protein [K01997]
LMTR13_30870: hypothetical protein [K01997]
LMTR13_30890: ABC transporter permease [K01997]
LMTR13_31035: ABC transporter permease [K01997]
LMTR13_32230: ABC transporter permease [K01997]
LMTR13_34050: branched-chain amino acid ABC transporter permease [K01997]
LMTR13_35440: ABC transporter permease [K01997]
LMTR13_35475: ABC transporter permease [K01997]
LMTR13_35880: ABC transporter permease [K01997]
LMTR13_36420: ABC transporter permease [K01997]
LMTR13_37085: amino acid ABC transporter permease [K01997]
LMTR13_05350: hypothetical protein [K01995]
LMTR13_06295: ABC transporter ATP-binding protein [K01998]
LMTR13_07065: ABC transporter permease [K01998]
LMTR13_09470: branched-chain amino acid ABC transporter [K01995]
LMTR13_10095: ABC transporter permease [K01998]
LMTR13_10860: ABC transporter permease [K01998]
LMTR13_10895: ABC transporter permease [K01998]
LMTR13_10980: ABC transporter permease [K01998]
LMTR13_12355: branched-chain amino acid ABC transporter permease [K01998]
LMTR13_14235: branched-chain amino acid ABC transporter permease [K01998]
LMTR13_14900: ABC transporter permease [K01998]
LMTR13_15685: branched-chain amino acid ABC transporter permease [K01998]
LMTR13_22910: ABC transporter permease [K01998]
LMTR13_23525: ABC transporter permease [K01998]
LMTR13_28690: amino acid ABC transporter permease [K01998]
LMTR13_30155: ABC transporter permease [K01998]
LMTR13_30620: ABC transporter [K01995]
LMTR13_30845: hypothetical protein [K01998]
LMTR13_30865: hypothetical protein [K01998]
LMTR13_30895: ABC transporter permease [K01998]
LMTR13_31030: ABC transporter permease [K01998]
LMTR13_32225: ABC transporter permease [K01998]
LMTR13_34045: branched-chain amino acid ABC transporter permease [K01998]
LMTR13_35445: ABC transporter permease [K01998]
LMTR13_35480: hypothetical protein [K01995]
LMTR13_35875: ABC transporter permease [K01998]
LMTR13_36415: ABC transporter permease [K01998]
LMTR13_37080: ABC transporter permease [K01998]
LMTR13_06290: ABC transporter ATP-binding protein [K01995]
LMTR13_07080: ABC transporter ATP-binding protein [K01995]
LMTR13_10100: ABC transporter ATP-binding protein [K01995]
LMTR13_10875: ABC transporter ATP-binding protein [K01995]
LMTR13_10890: ABC transporter ATP-binding protein [K01995]
LMTR13_10985: branched-chain amino acid ABC transporter ATP-binding protein [K01995]
LMTR13_12350: ABC transporter ATP-binding protein [K01995]
livG (LMTR13_14240): high-affinity branched-chain amino acid ABC transporter ATP-binding protein LivG [K01995]
LMTR13_14890: ABC transporter ATP-binding protein [K01995]
LMTR13_15680: ABC transporter ATP-binding protein [K01995]
LMTR13_22930: ABC transporter ATP-binding protein [K01995]
LMTR13_23530: ABC transporter ATP-binding protein [K01995]
LMTR13_28685: ABC transporter ATP-binding protein [K01995]
LMTR13_29545: ABC transporter ATP-binding protein [K01995]
LMTR13_30150: ABC transporter ATP-binding protein [K01995]
LMTR13_30860: hypothetical protein [K01995]
LMTR13_30900: ABC transporter ATP-binding protein [K01995]
LMTR13_31045: ABC transporter ATP-binding protein [K01995]
LMTR13_32220: ABC transporter ATP-binding protein [K01995]
LMTR13_34040: ABC transporter ATP-binding protein [K01995]
livG (LMTR13_35430): high-affinity branched-chain amino acid ABC transporter ATP-binding protein LivG [K01995]
LMTR13_35870: ABC transporter ATP-binding protein [K01995]
LMTR13_36410: ABC transporter ATP-binding protein [K01995]
LMTR13_05345: ABC transporter ATP-binding protein [K01996]
LMTR13_07075: ABC transporter ATP-binding protein [K01996]
livF (LMTR13_09465): branched-chain amino acid ABC transporter ATP-binding protein [K01996]
LMTR13_10105: ABC transporter ATP-binding protein [K01996]
LMTR13_10850: ABC transporter ATP-binding protein [K01996]
LMTR13_10885: ABC transporter ATP-binding protein [K01996]
LMTR13_10990: ABC transporter ATP-binding protein [K01996]
LMTR13_12345: ABC transporter ATP-binding protein [K01996]
LMTR13_14245: ABC transporter ATP-binding protein [K01996]
LMTR13_14910: ABC transporter ATP-binding protein [K01996]
LMTR13_15675: ABC transporter ATP-binding protein [K01996]
LMTR13_22925: ABC transporter ATP-binding protein [K01996]
LMTR13_23535: ABC transporter ATP-binding protein [K01996]
LMTR13_28680: ABC transporter ATP-binding protein [K01996]
LMTR13_29540: ABC transporter ATP-binding protein [K01996]
LMTR13_30145: ABC transporter ATP-binding protein [K01996]
LMTR13_30855: ABC transporter ATP-binding protein [K01996]
LMTR13_30905: ABC transporter ATP-binding protein [K01996]
livF (LMTR13_31040): branched-chain amino acid ABC transporter ATP-binding protein [K01996]
LMTR13_32215: ABC transporter ATP-binding protein [K01996]
livF (LMTR13_34035): branched-chain amino acid ABC transporter ATP-binding protein [K01996]
LMTR13_35435: ABC transporter ATP-binding protein [K01996]
LMTR13_35485: ABC transporter ATP-binding protein [K01996]
LMTR13_35865: ABC transporter ATP-binding protein [K01996]
LMTR13_36405: ABC transporter ATP-binding protein [K01996]
LMTR13_37090: ABC transporter ATP-binding protein [K01996]
LMTR13_01645: nitrile hydratase [K11959]
LMTR13_01660: ABC transporter substrate-binding protein [K11959]
LMTR13_29145: urea ABC transporter substrate-binding protein [K11959]
LMTR13_35210: urea ABC transporter substrate-binding protein [K11959]
LMTR13_01655: ABC transporter permease [K11960]
LMTR13_29140: urea ABC transporter permease subunit UrtB [K11960]
LMTR13_35205: urea ABC transporter permease subunit UrtB [K11960]
LMTR13_01665: ABC transporter permease [K11961]
LMTR13_29135: urea ABC transporter permease subunit UrtC [K11961]
LMTR13_35200: urea ABC transporter permease subunit UrtC [K11961]
LMTR13_01670: ABC transporter ATP-binding protein [K11962]
LMTR13_29130: urea ABC transporter ATP-binding protein UrtD [K11962]
LMTR13_35195: urea ABC transporter ATP-binding protein UrtD [K11962]
LMTR13_01675: ABC transporter ATP-binding protein [K11963]
LMTR13_29125: urea ABC transporter ATP-binding subunit UrtE [K11963]
LMTR13_35190: urea ABC transporter ATP-binding subunit UrtE [K11963]
LMTR13_35335: hypothetical protein [K13893]
